RNA polymerase in Gracilibacillus salitolerans SCU50

Genome GCF_009650095.1 (Bacilli); 10 of 16 orthologous groups present.

- RpoA, DNA-directed RNA polymerase, alpha subunit/40 kD subunit (COG0202): GI584_RS01060 (WP_100362603.1, 314 aa)
- RpoB, DNA-directed RNA polymerase, beta subunit/140 kD subunit (COG0085): GI584_RS00880 (WP_100362632.1, 1180 aa)
- RpoC, DNA-directed RNA polymerase, beta' subunit/160 kD subunit (COG0086): GI584_RS00885 (WP_194842189.1, 1194 aa)
- RpoD, DNA-directed RNA polymerase, sigma subunit (sigma70/sigma32) (COG0568): GI584_RS13320 (WP_100360202.1, 371 aa)
- RpoE, DNA-directed RNA polymerase specialized sigma subunit, sigma24 family (COG1595): GI584_RS00835 (WP_100362640.1, 214 aa), GI584_RS01245 (WP_153792877.1, 187 aa), GI584_RS01485 (WP_153789987.1, 328 aa), GI584_RS02550 (WP_153790145.1, 163 aa), GI584_RS02555 (WP_153790146.1, 188 aa), GI584_RS04720 (WP_153790427.1, 186 aa), GI584_RS04855 (WP_100361748.1, 169 aa), GI584_RS09945 (WP_153791139.1, 178 aa), GI584_RS11965 (WP_194841979.1, 209 aa), GI584_RS11980 (WP_100360449.1, 176 aa), GI584_RS12210 (WP_194841984.1, 291 aa), GI584_RS12615 (WP_100360327.1, 181 aa), GI584_RS16110 (WP_153791839.1, 169 aa), GI584_RS17200 (WP_100359562.1, 165 aa), GI584_RS17250 (WP_153793002.1, 174 aa), GI584_RS18355 (WP_100359337.1, 167 aa), GI584_RS18605 (WP_194842041.1, 230 aa), GI584_RS20145 (WP_153793034.1, 163 aa), GI584_RS20355 (WP_153793041.1, 163 aa)
- RpoE, DNA-directed RNA polymerase, delta subunit (COG3343): GI584_RS21035 (WP_100358933.1, 169 aa)
- RpoEps, DNA-dependent RNA polymerase auxiliary subunit epsilon (COG5503): GI584_RS10200 (WP_100360789.1, 69 aa)
- RpoZ, DNA-directed RNA polymerase, subunit K/omega (COG1758): GI584_RS10795 (WP_153792964.1, 70 aa)
- FliA, DNA-directed RNA polymerase specialized sigma subunit (COG1191): GI584_RS03245 (WP_100362053.1, 263 aa), GI584_RS08555 (WP_153790966.1, 236 aa), GI584_RS11185 (WP_100360601.1, 254 aa), GI584_RS17740 (WP_100359465.1, 243 aa)
- RPC10, DNA-directed RNA polymerase, subunit RPC12/RpoP, contains C4-type Zn-finger (COG1996): GI584_RS08655 (WP_153790983.1, 342 aa)
Not found in this genome: RpoF (COG1460), RpoN (COG1508), RPB5 (COG2012), RPB7 (COG1095), RPB9 (COG1594), RPB11 (COG1761)
